# Secondary metabolism > terpenoids > carotenoid biosynthesis > carotenes

Organism: Gossypium hirsutum
Source: MapMan bin assignment (PLAZA 5.0)

Secondary metabolism > terpenoids > carotenoid biosynthesis > carotenes > phytoene synthase (PSY) (8):
- Gohir.A05G380925
- Gohir.A06G102902
- Gohir.A07G074400
- Gohir.A09G008400
- Gohir.D07G079100
- Gohir.D04G034632
- Gohir.D06G111500
- Gohir.D09G007800

Secondary metabolism > terpenoids > carotenoid biosynthesis > carotenes > phytoene desaturase (PDS) (2):
Gohir.A10G132000, Gohir.D10G135000

Secondary metabolism > terpenoids > carotenoid biosynthesis > carotenes > zeta-carotene isomerase (Z-ISO) (2):
- Gohir.D02G071700
- Gohir.A02G065800

Secondary metabolism > terpenoids > carotenoid biosynthesis > carotenes > zeta-carotene desaturase (ZDS) (4):
- Gohir.A11G255100
- Gohir.A13G170700
- Gohir.D11G264800
- Gohir.D13G176200

Secondary metabolism > terpenoids > carotenoid biosynthesis > carotenes > lycopene epsilon cyclase (LCY-e) (4):
- Gohir.D05G032700
- Gohir.A07G012400
- Gohir.A05G031300
- Gohir.D07G012200

Secondary metabolism > terpenoids > carotenoid biosynthesis > carotenes > lycopene beta cyclase (LCY-b) (4):
Gohir.D09G096600, Gohir.A13G002600, Gohir.D13G002500, Gohir.A09G096800

Secondary metabolism > terpenoids > carotenoid biosynthesis > carotenes > carotenoid isomerase (CrtISO) (2):
- Gohir.A01G135800
- Gohir.D01G122900

Identifier: 9.1.6.1
Parent bin: Secondary metabolism > terpenoids > carotenoid biosynthesis
Child terms with annotated genes: Secondary metabolism > terpenoids > carotenoid biosynthesis > carotenes > phytoene synthase (PSY) (8); Secondary metabolism > terpenoids > carotenoid biosynthesis > carotenes > phytoene desaturase (PDS) (2); Secondary metabolism > terpenoids > carotenoid biosynthesis > carotenes > zeta-carotene isomerase (Z-ISO) (2); Secondary metabolism > terpenoids > carotenoid biosynthesis > carotenes > zeta-carotene desaturase (ZDS) (4); Secondary metabolism > terpenoids > carotenoid biosynthesis > carotenes > lycopene epsilon cyclase (LCY-e) (4); Secondary metabolism > terpenoids > carotenoid biosynthesis > carotenes > lycopene beta cyclase (LCY-b) (4); Secondary metabolism > terpenoids > carotenoid biosynthesis > carotenes > carotenoid isomerase (CrtISO) (2)
